Organism: Calderihabitans maritimus. Proteins placed by automatic annotation (unreviewed entries).

Sub-pathway: N(2)-acetyl-L-ornithine from L-glutamate
Step 1 of 4: amino-acid N-acetyltransferase (EC 2.3.1.1); glutamate N-acetyltransferase (EC 2.3.1.35). Genes: argJ (KKC1_00140, A0A1Z5HMU9)
  L-glutamate + acetyl-CoA = N-acetyl-L-glutamate + CoA + H(+) [RHEA:24292]
  N(2)-acetyl-L-ornithine + L-glutamate = N-acetyl-L-glutamate + L-ornithine [RHEA:15349]
Step 2 of 4: acetylglutamate kinase (EC 2.7.2.8). Genes: argB (KKC1_00130, A0A1Z5HNE7)
  N-acetyl-L-glutamate + ATP = N-acetyl-L-glutamyl 5-phosphate + ADP [RHEA:14629]
Step 3 of 4: N-acetyl-gamma-glutamyl-phosphate reductase (EC 1.2.1.38). Genes: argC (KKC1_00150, A0A1Z5HMV7)
  N-acetyl-L-glutamate 5-semialdehyde + phosphate + NADP(+) = N-acetyl-L-glutamyl 5-phosphate + NADPH + H(+) [RHEA:21588]
Step 4 of 4: acetylornithine transaminase (EC 2.6.1.11). Genes: argD (KKC1_00120, A0A1Z5HNK8)
  N(2)-acetyl-L-ornithine + 2-oxoglutarate = N-acetyl-L-glutamate 5-semialdehyde + L-glutamate [RHEA:18049]

Sub-pathway: carbamoyl phosphate from bicarbonate
Step 1 of 1: carbamoyl-phosphate synthase (glutamine-hydrolyzing) (EC 6.3.5.5). Genes: carA (KKC1_17880, A0A1Z5HTG8)
  hydrogencarbonate + L-glutamine + 2 ATP + H2O = carbamoyl phosphate + L-glutamate + 2 ADP + phosphate + 2 H(+) [RHEA:18633]
  L-glutamine + H2O = L-glutamate + NH4(+) [RHEA:15889]
Step 1 of 1: carbamoyl-phosphate synthase (glutamine-hydrolyzing) (EC 6.3.5.5); carbamoyl-phosphate synthase (ammonia) (EC 6.3.4.16). Genes: carB (KKC1_17890, A0A1Z5HT72)
  hydrogencarbonate + L-glutamine + 2 ATP + H2O = carbamoyl phosphate + L-glutamate + 2 ADP + phosphate + 2 H(+) [RHEA:18633]
  hydrogencarbonate + NH4(+) + 2 ATP = carbamoyl phosphate + 2 ADP + phosphate + 2 H(+) [RHEA:18029]

Sub-pathway: L-arginine from L-ornithine and carbamoyl phosphate
Step 2 of 3: argininosuccinate synthase (EC 6.3.4.5). Genes: argG (KKC1_00100, A0A1Z5HN06)
  L-citrulline + L-aspartate + ATP = 2-(N(omega)-L-arginino)succinate + AMP + diphosphate + H(+) [RHEA:10932]
Step 3 of 3: argininosuccinate lyase (EC 4.3.2.1). Genes: argH (KKC1_00090, A0A1Z5HN84)
  2-(N(omega)-L-arginino)succinate = fumarate + L-arginine [RHEA:24020]

Not placed at a step:
Other members. Genes: argR (KKC1_14640, A0A1Z5HS96)

Pathway: L-arginine biosynthesis (amino-acid biosynthesis) in Calderihabitans maritimus.
